L-tryptophan degradation via kynurenine pathway in Flavipsychrobacter stenotrophus

Class: Amino-acid degradation. Proteins placed by automatic annotation (unreviewed entries).

Sub-pathway: L-kynurenine from L-tryptophan
Step 1 of 2: tryptophan 2,3-dioxygenase (EC 1.13.11.11). Genes: kynA (CJD36_003195, A0A2S7T2Q4)
  L-tryptophan + O2 = N-formyl-L-kynurenine [RHEA:24536]
